Pyruvate oxidation in Actinomyces naeslundii FDAARGOS 1037

Genome GCF_016127855.1 (Actinomycetota); 3 of 10 orthologous groups present.

- AceF, Pyruvate/2-oxoglutarate dehydrogenase complex, dihydrolipoamide acyltransferase (E2) component (COG0508; EC 2.3.1.12): I6H94_RS03045 (WP_076071958.1, 1282 aa), I6H94_RS08765 (WP_198482859.1, 575 aa)
  N(6)-[(R)-dihydrolipoyl]-L-lysyl-[protein] + acetyl-CoA = N(6)-[(R)-S(8)-acetyldihydrolipoyl]-L-lysyl-[protein] + CoA
- PflD, Pyruvate-formate lyase (COG1882; EC 2.3.1.54): I6H94_RS08800 (WP_043539997.1, 704 aa), I6H94_RS08805 (WP_003785767.1, 81 aa)
  formate + acetyl-CoA = pyruvate + CoA
- AceE, Pyruvate dehydrogenase complex, dehydrogenase (E1) component (COG2609; EC 1.2.4.1): I6H94_RS08590 (WP_076142455.1, 917 aa)
  N(6)-[(R)-lipoyl]-L-lysyl-[protein] + pyruvate + H(+) = N(6)-[(R)-S(8)-acetyldihydrolipoyl]-L-lysyl-[protein] + CO2
Not found in this genome: AcoB (COG0022), PorA (COG0674), PorB (COG1013), PorG (COG1014), AcoA (COG1071), PorD (COG1144), PDC1 (COG3961)
